One subsystem of EMBL GEMs Nitrobacter vulgaris Ab1, a genome-scale metabolic model of Nitrobacter vulgaris Ab1: 14 reactions and 1 gene.
The model file names no subsystems; reactions are grouped by the subsystem or pathway that their identifiers have in BiGG, VMH, KEGG or MetaCyc, so a group may be only a fragment of its pathway.

1. DPHAPC100
   CoA + C10:0-Medium-chain length Polyhydroxyalkanoate. → (R)-Hydroxydecanoyl-CoA + Medium-chain length Polyhydroxyalkanoate growing.  (cytosol)

2. PHAPC100
   (R)-Hydroxydecanoyl-CoA + Medium-chain length Polyhydroxyalkanoate growing. → CoA + C10:0-Medium-chain length Polyhydroxyalkanoate.  (cytosol)
   Genes: WP_079447017.1

3. PHAPC120
   (R)-3-Hydroxydodecanoyl-CoA + Medium-chain length Polyhydroxyalkanoate growing. → CoA + C12:0-Medium-chain length Polyhydroxyalkanoate.  (cytosol)
   Genes: WP_079447017.1

4. DPHAPC120
   CoA + C12:0-Medium-chain length Polyhydroxyalkanoate. → (R)-3-Hydroxydodecanoyl-CoA + Medium-chain length Polyhydroxyalkanoate growing.  (cytosol)

5. PHAPC121
   (R)-Hydroxydodecanoyl-5-en-CoA + Medium-chain length Polyhydroxyalkanoate growing. → CoA + C12:1-Medium-chain length Polyhydroxyalkanoate.  (cytosol)
   Genes: WP_079447017.1

6. DPHAPC121
   CoA + C12:1-Medium-chain length Polyhydroxyalkanoate. → (R)-Hydroxydodecanoyl-5-en-CoA + Medium-chain length Polyhydroxyalkanoate growing.  (cytosol)

7. PHAPC140
   (R)-3-hydroxytetradecanoyl-coa + Medium-chain length Polyhydroxyalkanoate growing. → CoA + C14:0-Medium-chain length Polyhydroxyalkanoate.  (cytosol)
   Genes: WP_079447017.1

8. DPHAPC140
   CoA + C14:0-Medium-chain length Polyhydroxyalkanoate. → (R)-3-hydroxytetradecanoyl-coa + Medium-chain length Polyhydroxyalkanoate growing.  (cytosol)

9. PHAPC141
   (R)-3-hydroxy-cis-myristol-7-eoyl-CoA + Medium-chain length Polyhydroxyalkanoate growing. → CoA + C14:1-Medium-chain length Polyhydroxyalkanoate.  (cytosol)
   Genes: WP_079447017.1

10. DPHAPC141
   CoA + C14:1-Medium-chain length Polyhydroxyalkanoate. → (R)-3-hydroxy-cis-myristol-7-eoyl-CoA + Medium-chain length Polyhydroxyalkanoate growing.  (cytosol)

11. PHAPC60
   (R)-Hydroxyhexanoyl-CoA + Medium-chain length Polyhydroxyalkanoate growing. → CoA + C6:0-Medium-chain length Polyhydroxyalkanoate  (cytosol)
   Genes: WP_079447017.1

12. DPHAPC60
   CoA + C6:0-Medium-chain length Polyhydroxyalkanoate → (R)-Hydroxyhexanoyl-CoA + Medium-chain length Polyhydroxyalkanoate growing.  (cytosol)

13. PHAPC80
   (R)-Hydroxyoctanoyl-CoA + Medium-chain length Polyhydroxyalkanoate growing. → CoA + C8:0-Medium-chain length Polyhydroxyalkanoate.  (cytosol)
   Genes: WP_079447017.1

14. DPHAPC80
   CoA + C8:0-Medium-chain length Polyhydroxyalkanoate. → (R)-Hydroxyoctanoyl-CoA + Medium-chain length Polyhydroxyalkanoate growing.  (cytosol)

Subsystem: PHAs Metabolism